ADP-L-glycero-beta-D-manno-heptose biosynthesis in Fusobacterium equinum

Class: Nucleotide-sugar biosynthesis. Proteins placed by automatic annotation (unreviewed entries).

Sub-pathway: ADP-L-glycero-beta-D-manno-heptose from D-glycero-beta-D-manno-heptose 7-phosphate
Step 4 of 4: ADP-glyceromanno-heptose 6-epimerase (EC 5.1.3.20). Genes: hldD (HMPREF3206_01622, A0A133NA31)
  ADP-D-glycero-beta-D-manno-heptose = ADP-L-glycero-beta-D-manno-heptose [RHEA:17577]
